Aminobenzoate degradation - Kocuria palustris
KEGG pathway kpl00627
Organism: Kocuria palustris (Prokaryotes > Bacteria > Actinomycetota > Kocuria)
Derived from the reference map by orthology, which does not show that the pathway is active here.
Class: Metabolism > Xenobiotics biodegradation and metabolism

Reactions:
- Benzoyl phosphate => Benzoate. Benzoyl phosphate + H2O <=> Benzoate + Orthophosphate (R01421, EC 3.6.1.7). Catalysed by acylphosphatase: KPaMU14_11030.
- Vanillate => 3,4-Dihydroxybenzoate. Vanillate + Oxygen + NADH + H+ <=> 3,4-Dihydroxybenzoate + NAD+ + H2O + Formaldehyde (R05274, EC 1.14.13.82). Catalysed by vanillate monooxygenase: KPaMU14_06260; vanillate monooxygenase ferredoxin subunit: KPaMU14_06255.
- 4-Hydroxybenzaldehyde => 4-Hydroxybenzoate. 4-Hydroxybenzaldehyde + NAD+ + H2O <=> 4-Hydroxybenzoate + NADH + H+ (R01293, EC 1.2.1.28). Catalysed by benzaldehyde dehydrogenase (NAD): KPaMU14_00510.
- Benzaldehyde => Benzoate. Benzaldehyde + NAD+ + H2O <=> Benzoate + NADH + H+ (R01419, EC 1.2.1.28). Catalysed by benzaldehyde dehydrogenase (NAD): KPaMU14_00510.
- Phenol => Catechol. Phenol + Oxygen + NADPH + H+ <=> Catechol + NADP+ + H2O (R00815, EC 1.14.13.7). Catalysed by phenol 2-monooxygenase (NADPH): KPaMU14_08330.
- Crotonoyl-CoA => (S)-3-Hydroxybutanoyl-CoA. (S)-3-Hydroxybutanoyl-CoA <=> Crotonoyl-CoA + H2O (R03026, EC 4.2.1.17). Catalysed by enoyl-CoA hydratase: KPaMU14_03155.
- Benzamide => Benzoate. Benzamide + H2O <=> Benzoate + Ammonia (R05590, EC 3.5.1.4). Catalysed by amidase: KPaMU14_01435.
